Organism: Cucumis sativus
Source: MapMan bin assignment (MapMan store resource 536)

Genes assigned to this bin (9):
csav3_3g048550, csav3_7g006840, csav3_2g002430, csav3_3g036990, csav3_2g036370, csav3_3g040830, csav3_5g032060, csav3_6g036040, csav3_4g027510

MapMan bin: Enzyme classification > EC_3 hydrolases > EC_3.1 hydrolase acting on ester bond
Identifier: 50.3.1
Parent bin: Enzyme classification > EC_3 hydrolases
